A KEGG organism pathway
Organism: Pseudomonas entomophila (Prokaryotes > Bacteria > other Gammaproteobacteria > Pseudomonas)
The steps and any description are KEGG's general ones. This genome's genes are matched to them by orthology.

[Genes]
alg8-2 (PSEEN3454): Glycosyl transferase Alg8 [K19290; EC 2.4.1.33]
alg8 (PSEEN4536): glycosyl transferase Alg8 [K19290; EC 2.4.1.33]
PSEEN3455: putative membrane protein Alg44-like [K19291; EC 2.4.1.33]
alg44 (PSEEN4537): alginate biosynthesis protein Alg44 [K19291; EC 2.4.1.33]
PSEEN0603: putative alginate biosynthesis protein AlgI-like [K19294]
PSEEN3458: putative alginate O-acetylation protein AlgI-2 [K19294]
algI (PSEEN4543): alginate O-acetylation protein AlgI [K19294]
PSEEN3459: putative alginate O-acetylation protein AlgJ-like [K19295]
algJ (PSEEN4544): alginate O-acetylation protein AlgJ precursor [K19295]
PSEEN3460: putative alginate O-acetyltransferase [K19296]
algF (PSEEN4545): alginate O-acetyltransferase AlgF [K19296]
PSEEN3461: putative alginate biosynthesis protein AlgX-like [K19293]
algX (PSEEN4541): alginate biosynthesis protein AlgX [K19293]
PSEEN3743: putative glycosyl transferase [K21001]
srpH (PSEEN0208): serine O-acetyltransferase [K00640; EC 2.3.1.30]
cysE (PSEEN1007): serine O-acetyltransferase [K00640; EC 2.3.1.30]
PSEEN2446: putative serine O-acetyltransferase [K00640; EC 2.3.1.30]
PSEEN3380: putative acetyltransferase Act [K16568]

This pathway is Exopolysaccharide biosynthesis - Pseudomonas entomophila.
KEGG pathway pen00543
Class: Metabolism > Glycan biosynthesis and metabolism
